Organism: Microbacterium esteraromaticum. Proteins placed by automatic annotation (unreviewed entries).

Sub-pathway: D-ribose 5-phosphate from beta-D-ribopyranose
Step 1 of 2: D-ribose pyranase (EC 5.4.99.62). Genes: rbsD (FM104_10700, A0A1R4K6E1)
  beta-D-ribopyranose = beta-D-ribofuranose [RHEA:25432]
Step 2 of 2: ribokinase (EC 2.7.1.15). Genes: rbsK (FM104_03125, A0A1R4IQ68), rbsK (FM104_10705, A0A1R4K654)
  D-ribose + ATP = D-ribose 5-phosphate + ADP + H(+) [RHEA:13697]

Pathway: D-ribose degradation (carbohydrate metabolism) in Microbacterium esteraromaticum.
